A KEGG organism pathway
Organism: Coturnix japonica (Japanese quail) (Eukaryotes > Animals > Birds > Galliformes)
The steps and any description are KEGG's general ones. This genome's genes are matched to them by orthology.

Interactions and regulation (reference wiring, genes placed by orthology)
* Key: -> activation, -| inhibition, => induced expression, =| repressed expression, --- binding, -+- dissociation, ..> indirect effect, -/- lost interaction, ... state change.
* 107318900 [GNRHR]/107318988 [GNRHR] -> GNAS; GNA11/107306232 [GNAQ]
* GNAS -> ADCY1 group (ADCY1, ADCY2, ADCY3, ADCY5, ADCY6, ADCY7, ADCY8, ADCY9)
* ADCY1 group is linked to PRKACB via 3',5'-Cyclic AMP
* PRKACB -> ATF4 (phosphorylation)
* GNA11/107306232 [GNAQ] -> PLCB3 group (PLCB3, PLCB4, PLCB1, PLCB2)
* PLCB3 group is linked to ITPR1/ITPR2/ITPR3 via D-myo-Inositol 1,4,5-trisphosphate
* PLCB3 group is linked to PRKCA/PRKCB/PRKCD via Diacylglycerol
* ITPR1/ITPR2/ITPR3 is linked to CALM1 group (CALM1, CALM2, CALML4, 107312134 [CALM]) via Calcium cation
* CALM1 group -> CAMK2D group (CAMK2D, CAMK2G, CAMK2B, CAMK2A)
* PRKCA/PRKCB/PRKCD ..> MAP3K1 group (MAP3K1, MAP3K2, MAP3K3, MAP3K4, 107308787 [MAP3K3]); MAPK7; PLA2G4F group (PLA2G4F, PLA2G4A, 107314826 [PLA2G4], 107314842 [PLA2G4], 107314843 [PLA2G4], 107314845 [PLA2G4], 107314846 [PLA2G4], 107314852 [PLA2G4], 107314717 [PLA2G4], 107314722 [PLA2G4]); PLD1; SRC; PTK2B
* PRKCA/PRKCB/PRKCD -> RAF1 (phosphorylation)
* MAP3K1 group -> MAP2K3/MAP2K6 (phosphorylation)
* MAP2K3/MAP2K6 -> MAPK11 group (MAPK11, MAPK12, MAPK13, MAPK14) (phosphorylation)
* SRC ..> CDC42
* SRC -> EGFR (phosphorylation)
* SRC -> HRAS/KRAS/NRAS (indirect effect)
* CDC42 ..> MAP3K1
* MAP3K1 -> MAP2K4/107307804 [MAP2K7] (phosphorylation)
* MAP2K4/107307804 [MAP2K7] -> MAPK10/MAPK8/MAPK9 (phosphorylation)
* MAPK10/MAPK8/MAPK9 -> JUN (phosphorylation)
* EGFR -> GRB2
* GRB2 -> SOS2/SOS1
* SOS2/SOS1 -> HRAS/KRAS/NRAS
* HRAS/KRAS/NRAS -> RAF1
* RAF1 -> MAP2K1/MAP2K2 (phosphorylation)
* MAP2K1/MAP2K2 -> MAPK1 (phosphorylation)
* MAPK1 -> EGR1 (phosphorylation)
* MMP2 -> HBEGF
* HBEGF -> EGFR

Genes
* 107318900: gonadotropin-releasing hormone II receptor-like [K04280]
* 107318988: putative gonadotropin-releasing hormone II receptor [K04280]
* GNAS (107323051): guanine nucleotide-binding protein G(s) subunit alpha isoform X1 [K04632]
* ADCY1 (107309766): adenylate cyclase type 1 [K08041; EC 4.6.1.1]
* ADCY2 (107309543): LOW QUALITY PROTEIN: adenylate cyclase type 2 [K08042; EC 4.6.1.1]
* ADCY3 (107312346): adenylate cyclase type 3 isoform X3 [K08043; EC 4.6.1.1]
* ADCY5 (107316827): LOW QUALITY PROTEIN: adenylate cyclase type 5 [K08045; EC 4.6.1.1]
* ADCY6 (107307087): LOW QUALITY PROTEIN: adenylate cyclase type 6 [K08046; EC 4.6.1.1]
* ADCY7 (107319017): adenylate cyclase type 7 isoform X1 [K08047; EC 4.6.1.1]
* ADCY8 (107310566): adenylate cyclase type 8 isoform X1 [K08048; EC 4.6.1.1]
* ADCY9 (107320968): adenylate cyclase type 9 isoform X1 [K08049; EC 4.6.1.1]
* PRKACB (107317471): cAMP-dependent protein kinase catalytic subunit beta isoform X1 [K04345; EC 2.7.11.11]
* ATF4 (107312723): cyclic AMP-dependent transcription factor ATF-4 [K04374]
* 107306232: guanine nucleotide-binding protein G(q) subunit alpha [K04634]
* GNA11 (107325609): guanine nucleotide-binding protein subunit alpha-11 [K04635]
* PLCB3 (107307599): LOW QUALITY PROTEIN: 1-phosphatidylinositol 4,5-bisphosphate phosphodiesterase beta-3-like [K05858; EC 3.1.4.11]
* PLCB4 (107310934): 1-phosphatidylinositol 4,5-bisphosphate phosphodiesterase beta-4 isoform X1 [K05858; EC 3.1.4.11]
* PLCB1 (107310953): 1-phosphatidylinositol 4,5-bisphosphate phosphodiesterase beta-1 isoform X1 [K05858; EC 3.1.4.11]
* PLCB2 (107314230): 1-phosphatidylinositol 4,5-bisphosphate phosphodiesterase beta-2 isoform X2 [K05858; EC 3.1.4.11]
* ITPR1 (107319899): LOW QUALITY PROTEIN: inositol 1,4,5-trisphosphate receptor type 1 [K04958]
* ITPR2 (107316928): inositol 1,4,5-trisphosphate receptor type 2 [K04959]
* ITPR3 (107324903): inositol 1,4,5-trisphosphate receptor type 3 isoform X1 [K04960]
* 107312134: calmodulin, striated muscle [K02183]
* CALM1 (107315214): calmodulin-1 [K02183]
* CALM2 (107311165): calmodulin-2 [K02183]
* CALML4 (107318948): calmodulin-like protein 4 [K02183]
* CAMK2D (107313595): calcium/calmodulin-dependent protein kinase type II subunit delta isoform X1 [K04515; EC 2.7.11.17]
* CAMK2G (107315812): calcium/calmodulin-dependent protein kinase type II subunit gamma isoform X8 [K04515; EC 2.7.11.17]
* CAMK2B (107323605): calcium/calmodulin-dependent protein kinase type II subunit beta [K04515; EC 2.7.11.17]
* CAMK2A (107320147): calcium/calmodulin-dependent protein kinase type II subunit alpha isoform X1 [K04515; EC 2.7.11.17]
* PRKCA (107322193): protein kinase C alpha type isoform X1 [K02677; EC 2.7.11.13]
* PRKCB (107320755): protein kinase C beta type isoform X1 [K19662; EC 2.7.11.13]
* PRKCD (107319581): protein kinase C delta type isoform X1 [K06068; EC 2.7.11.13]
* CACNA1C (107315213): voltage-dependent L-type calcium channel subunit alpha-1C [K04850]
* CACNA1D (107319871): voltage-dependent L-type calcium channel subunit alpha-1D isoform X1 [K04851]
* CACNA1S (107324611): voltage-dependent L-type calcium channel subunit alpha-1S [K04857]
* MAP3K1 (107306009): LOW QUALITY PROTEIN: mitogen-activated protein kinase kinase kinase 1 [K04416; EC 2.7.11.25]
* MAP3K2 (107316800): mitogen-activated protein kinase kinase kinase 2 isoform X1 [K04420; EC 2.7.11.25]
* 107308787: mitogen-activated protein kinase kinase kinase 3-like isoform X1 [K04421; EC 2.7.11.25]
* MAP3K3 (107325133): mitogen-activated protein kinase kinase kinase 3 isoform X3 [K04421; EC 2.7.11.25]
* MAP3K4 (107311515): mitogen-activated protein kinase kinase kinase 4 isoform X1 [K04428; EC 2.7.11.25]
* MAP2K3 (107320760): dual specificity mitogen-activated protein kinase kinase 3 isoform X1 [K04432; EC 2.7.12.2]
* MAP2K6 (107322198): dual specificity mitogen-activated protein kinase kinase 6 [K04433; EC 2.7.12.2]
* MAPK11 (107308592): mitogen-activated protein kinase 11 isoform X1 [K04441; EC 2.7.11.24]
* MAPK12 (107308531): mitogen-activated protein kinase 12-like [K04441; EC 2.7.11.24]
* MAPK13 (107324607): mitogen-activated protein kinase 13 isoform X1 [K04441; EC 2.7.11.24]
* MAPK14 (107324616): mitogen-activated protein kinase 14 [K04441; EC 2.7.11.24]
* MAPK7 (107307520): mitogen-activated protein kinase 7 [K04464; EC 2.7.11.24]
* 107314826: cytosolic phospholipase A2 beta isoform X1 [K16342; EC 3.1.1.4]
* 107314842: cytosolic phospholipase A2 epsilon-like isoform X1 [K16342; EC 3.1.1.4]
* 107314843: cytosolic phospholipase A2 epsilon-like isoform X1 [K16342; EC 3.1.1.4]
* PLA2G4F (107314844): cytosolic phospholipase A2 zeta isoform X2 [K16342; EC 3.1.1.4]
* 107314845: cytosolic phospholipase A2 epsilon-like [K16342; EC 3.1.1.4]
* 107314846: cytosolic phospholipase A2 epsilon-like [K16342; EC 3.1.1.4]
* 107314852: cytosolic phospholipase A2 epsilon-like [K16342; EC 3.1.1.4]
* 107314717: cytosolic phospholipase A2 epsilon-like [K16342; EC 3.1.1.4]
* 107314722: cytosolic phospholipase A2 epsilon-like [K16342; EC 3.1.1.4]
* PLA2G4A (107317317): cytosolic phospholipase A2 [K16342; EC 3.1.1.4]
* PLD1 (107318313): phospholipase D1 [K01115; EC 3.1.4.4]
* SRC (107322939): proto-oncogene tyrosine-protein kinase Src [K05704; EC 2.7.10.2]
* CDC42 (107323393): cell division control protein 42 homolog isoform X1 [K04393]
* MAP2K4 (107322213): dual specificity mitogen-activated protein kinase kinase 4 isoform X1 [K04430; EC 2.7.12.2]
* 107307804: dual specificity mitogen-activated protein kinase kinase 7-like [K04431; EC 2.7.12.2]
* MAPK10 (107313439): mitogen-activated protein kinase 10 isoform X1 [K04440; EC 2.7.11.24]
* MAPK8 (107315851): mitogen-activated protein kinase 8 [K04440; EC 2.7.11.24]
* MAPK9 (107320159): mitogen-activated protein kinase 9 isoform X1 [K04440; EC 2.7.11.24]
* JUN (107317693): transcription factor AP-1 [K04448]
* CGA (107311949): glycoprotein hormones alpha chain [K08522]
* FSHB (107314372): follitropin subunit beta [K05250]
* PTK2B (107312386): protein-tyrosine kinase 2-beta isoform X1 [K05871; EC 2.7.10.2]
* MMP2 (107319190): 72 kDa type IV collagenase [K01398; EC 3.4.24.24]
* HBEGF (107320476): proheparin-binding EGF-like growth factor [K08523]
* EGFR (107309802): epidermal growth factor receptor isoform X1 [K04361; EC 2.7.10.1]
* GRB2 (107322339): growth factor receptor-bound protein 2 [K04364]
* SOS2 (107315513): son of sevenless homolog 2 isoform X1 [K03099]
* SOS1 (107310899): son of sevenless homolog 1 isoform X1 [K03099]
* HRAS (107314494): GTPase HRas isoform X1 [K02833]
* KRAS (107317023): GTPase KRas isoform X1 [K07827]
* NRAS (107324818): GTPase NRas [K07828]
* RAF1 (107319673): RAF proto-oncogene serine/threonine-protein kinase isoform X1 [K04366; EC 2.7.11.1]
* MAP2K1 (107318921): dual specificity mitogen-activated protein kinase kinase 1 isoform X1 [K04368; EC 2.7.12.2]
* MAP2K2 (107325595): dual specificity mitogen-activated protein kinase kinase 2 isoform X1 [K04369; EC 2.7.12.2]
* MAPK1 (107321038): mitogen-activated protein kinase 1 [K04371; EC 2.7.11.24]
* EGR1 (107320057): LOW QUALITY PROTEIN: early growth response protein 1 [K09203]

This pathway is GnRH signaling pathway - Coturnix japonica (Japanese quail).
KEGG pathway cjo04912
Class: Organismal Systems > Endocrine system

Gonadotropin-releasing hormone (GnRH) secretion from the hypothalamus acts upon its receptor in the anterior pituitary to regulate the production and release of the gonadotropins, LH and FSH. The GnRHR is coupled to Gq/11 proteins to activate phospholipase C which transmits its signal to diacylglycerol (DAG) and inositol 1,4,5-trisphosphate (IP3). DAG activates the intracellular protein kinase C (PKC) pathway and IP3 stimulates release of intracellular calcium. In addition to the classical Gq/11, coupling of Gs is occasionally observed in a cell-specific fashion. Signaling downstream of protein kinase C (PKC) leads to transactivation of the epidermal growth factor (EGF) receptor and activation of mitogen-activated protein kinases (MAPKs), including extracellular-signal-regulated kinase (ERK), Jun N-terminal kinase (JNK) and p38 MAPK. Active MAPKs translocate to the nucleus, resulting in activation of transcription factors and rapid induction of early genes.
